D-alanine biosynthesis in Rhodanobacter lindaniclasticus

Class: Amino-acid biosynthesis. Proteins placed by automatic annotation (unreviewed entries).

Sub-pathway: D-alanine from L-alanine
Step 1 of 1: alanine racemase (EC 5.1.1.1). Genes: B1991_08965 (A0A4S3KHI9)
  L-alanine = D-alanine [RHEA:20249]
